Coenzyme F0 biosynthesis in Halovivax ruber XH-70

Class: Cofactor biosynthesis. Proteins placed by automatic annotation (unreviewed entries).

Member: 7,8-didemethyl-8-hydroxy-5-deazariboflavin synthase (EC 4.3.1.32). Genes: cofG (Halru_0972, L0IBG8)
  5-amino-5-(4-hydroxybenzyl)-6-(D-ribitylimino)-5,6-dihydrouracil + S-adenosyl-L-methionine = 7,8-didemethyl-8-hydroxy-5-deazariboflavin + 5'-deoxyadenosine + L-methionine + NH4(+) + H(+) [RHEA:55204]
